glycogenolysis II

Organism: Yersinia pestis CO92
Source: YPES214092Cyc 21.5 (computationally predicted pathway/genome database)

Reactions in order:
1. a glycogen + phosphate => an α-limit dextrin + α-D-glucose 1-phosphate (EC 2.4.1.1; GLYCOPHOSPHORYL-RXN)
   enzyme: glycogen phosphorylase, encoded by glgP (YPO3938)
2. an α-limit dextrin => a α-limit dextrin with short branches (EC 2.4.1.25; RXN-9023)
   enzyme: 4-alpha-glucanotransferase, encoded by malQ (YPO0126)
3. a α-limit dextrin with short branches + H2O => a debranched α-limit dextrin + β-D-glucose (EC 3.2.1.33; 3.2.1.33-RXN)
   no enzyme is linked to this step in the database
4. a debranched α-limit dextrin + n phosphate => n α-D-glucose 1-phosphate (EC 2.4.1.1; RXN-9025)
   enzyme: glycogen phosphorylase, encoded by glgP (YPO3938)
5. α-D-glucose 1-phosphate => D-glucopyranose 6-phosphate (EC 5.4.2.5; RXN66-532)
   enzyme: phosphoglucomutase, encoded by pgm (YPO2686)

Genes (3): glgP, malQ, pgm

Identifier: PWY-5941
Synonyms: glycogenolysis II
Pathway class: Glycogen Degradation
Linked pathways: D-glucopyranose 6-phosphate -> glycolysis I (from glucose-6P); α-D-glucose 6-phosphate -> glycolysis I (from glucose-6P)
Evidence: computational
